(R)-pantothenate biosynthesis in Didymella exigua CBS 183.55

Class: Cofactor biosynthesis. Proteins placed by automatic annotation (unreviewed entries).

Sub-pathway: (R)-pantoate from 3-methyl-2-oxobutanoate
Step 1 of 2: 3-methyl-2-oxobutanoate hydroxymethyltransferase (EC 2.1.2.11). Genes: M421DRAFT_419116 (A0A6A5RR27)
  (6R)-5,10-methylene-5,6,7,8-tetrahydrofolate + 3-methyl-2-oxobutanoate + H2O = 2-dehydropantoate + (6S)-5,6,7,8-tetrahydrofolate [RHEA:11824]

Sub-pathway: (R)-pantothenate from (R)-pantoate and beta-alanine
Step 1 of 1: pantoate--beta-alanine ligase (AMP-forming) (EC 6.3.2.1). Genes: M421DRAFT_421245 (A0A6A5RLS7)
  (R)-pantoate + beta-alanine + ATP = (R)-pantothenate + AMP + diphosphate + H(+) [RHEA:10912]
